Carotenoid biosynthesis

Organism: Musa acuminata
Source: Plant Reactome R-MAC-1119449; GO: carotenoid biosynthetic process (GO:0016117)

Inferred computationally, by protein orthology, from the curated rice pathway; names of forms and residue numbers follow that pathway's proteins.

Parent pathway: Secondary metabolism

Steps, following the curated links (steps without a link are placed after those that make their inputs):

Step 1: Carotene 7,8-desaturase
Equation: O2 + hydrogen donor + neurosporene => hydrogen acceptor + trans-lycopene + H2O
Compartment: plastid stroma
Enzyme or catalyst: Ma04_g17660, 9,9'-di-cis-zeta-carotene desaturase activity (EC 1.3.5.6)
Where:
  trans-lycopene = lycopene
Leads to: step 2

Step 2: trans-lycopene->gamma-carotene
Equation: trans-lycopene => gamma-carotene
Compartment: plastid stroma
Enzyme or catalyst: Ma09_g20050
Leads to: step 3

Step 3: gamma-carotene->beta-carotene
Equation: gamma-carotene => beta-carotene
Compartment: plastid stroma
Enzyme or catalyst: Ma09_g20050

Step 4: zeaxanthin+NAD(P)H+H++O2->antheraxanthin+NAD(P)++H2O
Equation: zeaxanthin + NAD(P)H + O2 + H+ => antheraxanthin + NAD(P)+ + H2O
Compartment: plastid stroma
Where:
  NAD(P)H = any of NADH, NADPH
  NAD(P)+ = any of NAD+, NADP+
Leads to: step 5

Step 5: antheraxanthin+NAD(P)H+H++O2->violaxanthin+NAD(P)++H2O
Equation: antheraxanthin + NAD(P)H + O2 + H+ => violaxanthin + NAD(P)+ + H2O
Compartment: plastid stroma
Enzyme or catalyst: Ma07_g20270, zeaxanthin epoxidase activity (EC 1.14.15.21)
Where:
  violaxanthin = all-trans-violaxanthin
Leads to: step 6

Step 6: violaxanthin+L-ascorbate->antheraxanthin+L-dehydro-ascorbate+H2O
Equation: violaxanthin + L-ascorbate => antheraxanthin + L-dehydro-ascorbate + H2O
Compartment: plastid stroma
Enzyme or catalyst: Ma08_g26920 [cytosol], violaxanthin de-epoxidase activity (EC 1.23.5.1)
Leads to: step 5

Step 7: Geranylgeranyl-diphosphate geranylgeranyltransferase
Equation: 2 geranylgeranyl diphosphate => prephytoene diphosphate + PPi
Compartment: plastid stroma
Enzyme or catalyst: Homologues of phytoene synthase (LOC_OS06G51290.1), 15-cis-phytoene synthase activity
Where:
  geranylgeranyl diphosphate = 2-trans,6-trans,10-trans-geranylgeranyl diphosphate
  prephytoene diphosphate = (1R,2R,3R)-prephytoene diphosphate
  Homologues of phytoene synthase (LOC_OS06G51290.1) = any of Ma00_g00410, Ma11_g07140
Leads to: step 8

Step 8: prephytoene diphosphate->phytoene+diphosphate
Equation: prephytoene diphosphate => phytoene + PPi
Compartment: plastid stroma
Enzyme or catalyst: Homologues of phytoene synthase (LOC_OS06G51290.1), 15-cis-phytoene synthase activity
Where:
  phytoene = all-trans-phytoene

Step 9: delta-carotene->alpha-carotene
Equation: delta-carotene => alpha-carotene
Compartment: plastid stroma
Enzyme or catalyst: Ma09_g20050

Step 10: zeinoxanthin+NADPH+O2->lutein+NADP++H2O
Equation: zeinoxanthin + O2 + NADPH => lutein + H2O + NADP+
Compartment: plastid stroma
Enzyme or catalyst: Ma11_g03950

Participating genes (7): Ma00_g00410, Ma04_g17660, Ma07_g20270, Ma08_g26920, Ma09_g20050, Ma11_g03950, Ma11_g07140